Carbohydrates and related molecules in Olivibacter sitiensis DSM 17696
Subsystem of EMBL GEMs Olivibacter sitiensis DSM 17696, a genome-scale metabolic model of Olivibacter sitiensis DSM 17696. It holds 3 reactions and 3 genes.
The model file names no subsystems; reactions are grouped by the subsystem or pathway that their identifiers have in BiGG, VMH, KEGG or MetaCyc, so a group may be only a fragment of its pathway.

1. Arabinose reductase (ARABRr), EC 1.1.1.2, 1.1.1.21
   L-Arabinose + H+ + NADPH ⇌ NADP+ + L Arabinitol  (cytosol)
   Genes: WP_028297952.1

2. Alpha N arabinofuranosidase (LAAF)
   3 H2O + Alpha L Arabinan → 3 L-Arabinose  (extracellular space)
   Genes: WP_028295970.1

3. B phosphoglucomutase (PGMT_B), EC 5.4.2.6
   Beta D glucose 6 phosphate ⇌ Beta D Glucose 1 phosphate  (cytosol)
   Genes: WP_028296670.1